# Carubv10027108m.g targets (part 2 of 2)

Organism: Capsella rubella
Source: PlantRegMap
Method: promoter motif matches that lie in conserved elements or pass the FunTFBS conservation filter

Targets with a motif in a conserved element, continued:
Carubv10027089m.g, Carubv10020853m.g, Carubv10007498m.g, Carubv10003883m.g, Carubv10012007m.g, Carubv10017290m.g, Carubv10009346m.g, Carubv10023348m.g, Carubv10004736m.g, Carubv10004690m.g, Carubv10009930m.g, Carubv10026314m.g, Carubv10028225m.g, Carubv10012611m.g, Carubv10007078m.g, Carubv10003267m.g, Carubv10001131m.g, Carubv10015407m.g, Carubv10010297m.g, Carubv10004829m.g, Carubv10016258m.g, Carubv10014193m.g, Carubv10027202m.g, Carubv10025375m.g, Carubv10021987m.g,
Carubv10019245m.g, Carubv10022955m.g, Carubv10019601m.g, Carubv10016768m.g, Carubv10001640m.g, Carubv10007879m.g, Carubv10016359m.g, Carubv10018597m.g, Carubv10001096m.g, Carubv10028613m.g, Carubv10025840m.g, Carubv10019332m.g, Carubv10019957m.g, Carubv10009414m.g, Carubv10017720m.g, Carubv10000039m.g, Carubv10007291m.g, Carubv10005060m.g, Carubv10016479m.g, Carubv10002481m.g, Carubv10015756m.g, Carubv10000633m.g, Carubv10018002m.g, Carubv10027631m.g, Carubv10026564m.g,
Carubv10023400m.g, Carubv10007249m.g, Carubv10003030m.g, Carubv10010006m.g, Carubv10003322m.g, Carubv10025496m.g, Carubv10012312m.g, Carubv10020327m.g, Carubv10013431m.g, Carubv10018465m.g, Carubv10025161m.g, Carubv10027252m.g, Carubv10017463m.g, Carubv10015454m.g, Carubv10021621m.g, Carubv10010232m.g, Carubv10012760m.g, Carubv10011035m.g, Carubv10022221m.g, Carubv10016853m.g, Carubv10012520m.g, Carubv10018699m.g, Carubv10018451m.g, Carubv10019590m.g, Carubv10003641m.g,
Carubv10008649m.g, Carubv10015321m.g, Carubv10027874m.g, Carubv10018601m.g, Carubv10021490m.g, Carubv10011975m.g, Carubv10019272m.g, Carubv10028313m.g, Carubv10026106m.g, Carubv10027021m.g, Carubv10028571m.g, Carubv10024155m.g, Carubv10022005m.g, Carubv10015256m.g, Carubv10020869m.g, Carubv10015369m.g, Carubv10011435m.g, Carubv10009216m.g, Carubv10010589m.g, Carubv10019205m.g, Carubv10017530m.g, Carubv10008285m.g, Carubv10009581m.g, Carubv10006729m.g, Carubv10009282m.g,
Carubv10010016m.g, Carubv10015528m.g, Carubv10009977m.g, Carubv10000778m.g, Carubv10008332m.g, Carubv10020670m.g, Carubv10021115m.g, Carubv10025670m.g, Carubv10022430m.g, Carubv10024898m.g, Carubv10005639m.g, Carubv10005469m.g, Carubv10003763m.g, Carubv10019513m.g, Carubv10028172m.g, Carubv10014274m.g, Carubv10012558m.g, Carubv10002139m.g, Carubv10017840m.g, Carubv10024686m.g, Carubv10022059m.g, Carubv10018784m.g, Carubv10003501m.g, Carubv10008020m.g, Carubv10013852m.g,
Carubv10017430m.g, Carubv10001018m.g, Carubv10020945m.g, Carubv10017647m.g, Carubv10024658m.g, Carubv10001967m.g, Carubv10007143m.g, Carubv10006072m.g, Carubv10019538m.g, Carubv10002932m.g, Carubv10009418m.g, Carubv10024513m.g, Carubv10025482m.g, Carubv10009574m.g, Carubv10001620m.g, Carubv10005839m.g, Carubv10028295m.g, Carubv10017641m.g, Carubv10011121m.g, Carubv10025485m.g, Carubv10006775m.g, Carubv10010564m.g, Carubv10019868m.g, Carubv10009163m.g, Carubv10011002m.g,
Carubv10014915m.g, Carubv10000021m.g, Carubv10025754m.g, Carubv10003353m.g, Carubv10022362m.g, Carubv10020556m.g, Carubv10011640m.g, Carubv10004713m.g, Carubv10006788m.g, Carubv10006999m.g, Carubv10021058m.g, Carubv10007207m.g, Carubv10005210m.g, Carubv10011870m.g, Carubv10001209m.g, Carubv10022126m.g, Carubv10004979m.g, Carubv10022156m.g, Carubv10018353m.g, Carubv10025588m.g, Carubv10012625m.g, Carubv10014219m.g, Carubv10018919m.g, Carubv10003049m.g, Carubv10019806m.g,
Carubv10003644m.g, Carubv10024325m.g, Carubv10002918m.g, Carubv10001722m.g, Carubv10003786m.g, Carubv10001795m.g, Carubv10013222m.g, Carubv10009869m.g, Carubv10001090m.g, Carubv10009946m.g, Carubv10011052m.g, Carubv10006619m.g, Carubv10013217m.g, Carubv10025236m.g, Carubv10027081m.g, Carubv10025467m.g, Carubv10015382m.g, Carubv10023663m.g, Carubv10016535m.g, Carubv10020436m.g, Carubv10004417m.g, Carubv10007657m.g, Carubv10005386m.g, Carubv10026700m.g, Carubv10015465m.g,
Carubv10027758m.g, Carubv10015741m.g, Carubv10024101m.g, Carubv10022432m.g, Carubv10003912m.g, Carubv10012687m.g, Carubv10022207m.g, Carubv10012213m.g, Carubv10014628m.g, Carubv10024162m.g, Carubv10015774m.g, Carubv10011781m.g, Carubv10012922m.g, Carubv10003251m.g, Carubv10024681m.g, Carubv10006392m.g, Carubv10012022m.g, Carubv10028249m.g, Carubv10014751m.g, Carubv10019355m.g, Carubv10011719m.g, Carubv10028665m.g, Carubv10016093m.g, Carubv10025139m.g, Carubv10013089m.g,
Carubv10018436m.g, Carubv10020628m.g, Carubv10009251m.g, Carubv10024041m.g, Carubv10005129m.g, Carubv10027184m.g, Carubv10015257m.g, Carubv10028029m.g, Carubv10010022m.g, Carubv10019438m.g, Carubv10022925m.g, Carubv10002735m.g, Carubv10026153m.g, Carubv10007554m.g, Carubv10006989m.g, Carubv10017573m.g, Carubv10006840m.g, Carubv10012494m.g, Carubv10021149m.g, Carubv10024491m.g, Carubv10026414m.g, Carubv10024381m.g, Carubv10024076m.g, Carubv10010045m.g, Carubv10028330m.g,
Carubv10017747m.g, Carubv10021246m.g, Carubv10012278m.g, Carubv10017688m.g, Carubv10013421m.g, Carubv10014954m.g, Carubv10017617m.g, Carubv10015710m.g, Carubv10025099m.g, Carubv10013451m.g, Carubv10014777m.g, Carubv10018600m.g, Carubv10000554m.g, Carubv10014425m.g, Carubv10007766m.g, Carubv10001029m.g, Carubv10018492m.g, Carubv10027069m.g, Carubv10000093m.g, Carubv10003916m.g, Carubv10017507m.g, Carubv10015965m.g, Carubv10027834m.g, Carubv10022110m.g, Carubv10006709m.g,
Carubv10015283m.g, Carubv10007636m.g, Carubv10028289m.g, Carubv10027344m.g, Carubv10008619m.g, Carubv10028073m.g, Carubv10014187m.g, Carubv10000209m.g, Carubv10006043m.g, Carubv10001435m.g, Carubv10011828m.g, Carubv10006662m.g, Carubv10020504m.g, Carubv10025262m.g, Carubv10008965m.g, Carubv10012365m.g, Carubv10019232m.g, Carubv10024032m.g, Carubv10012952m.g, Carubv10000126m.g, Carubv10006606m.g, Carubv10021264m.g, Carubv10004844m.g, Carubv10022225m.g, Carubv10017425m.g,
Carubv10017659m.g, Carubv10016908m.g, Carubv10019591m.g, Carubv10021727m.g, Carubv10006625m.g, Carubv10011615m.g, Carubv10025220m.g, Carubv10025225m.g, Carubv10016139m.g, Carubv10022979m.g, Carubv10021293m.g, Carubv10011995m.g, Carubv10010952m.g, Carubv10017126m.g, Carubv10022548m.g, Carubv10024856m.g, Carubv10016806m.g, Carubv10018269m.g, Carubv10025652m.g, Carubv10008388m.g, Carubv10006414m.g, Carubv10028484m.g, Carubv10023439m.g, Carubv10020553m.g, Carubv10007097m.g,
Carubv10016859m.g, Carubv10022219m.g, Carubv10006332m.g, Carubv10013792m.g, Carubv10015047m.g, Carubv10012376m.g, Carubv10025695m.g, Carubv10006908m.g, Carubv10004175m.g, Carubv10002441m.g, Carubv10020861m.g, Carubv10010349m.g, Carubv10003039m.g, Carubv10025925m.g, Carubv10016669m.g, Carubv10018867m.g, Carubv10011947m.g, Carubv10004435m.g, Carubv10028202m.g, Carubv10000739m.g, Carubv10010099m.g, Carubv10002138m.g, Carubv10026456m.g, Carubv10003293m.g, Carubv10025643m.g,
Carubv10024199m.g, Carubv10024876m.g, Carubv10009806m.g, Carubv10003457m.g, Carubv10017325m.g, Carubv10003433m.g, Carubv10004870m.g, Carubv10014863m.g, Carubv10008889m.g, Carubv10015855m.g, Carubv10011044m.g, Carubv10000775m.g, Carubv10019419m.g, Carubv10011014m.g, Carubv10003230m.g, Carubv10016081m.g, Carubv10020268m.g, Carubv10020646m.g, Carubv10024442m.g, Carubv10024440m.g, Carubv10026025m.g, Carubv10003155m.g, Carubv10020890m.g, Carubv10007704m.g, Carubv10004845m.g,
Carubv10020995m.g, Carubv10001292m.g, Carubv10022206m.g, Carubv10011835m.g, Carubv10014923m.g, Carubv10006934m.g, Carubv10012275m.g, Carubv10011621m.g, Carubv10006629m.g, Carubv10006416m.g, Carubv10013765m.g, Carubv10021593m.g, Carubv10012263m.g, Carubv10020154m.g, Carubv10027010m.g, Carubv10009430m.g, Carubv10012556m.g, Carubv10023918m.g, Carubv10005133m.g, Carubv10004196m.g, Carubv10002162m.g, Carubv10013262m.g, Carubv10022685m.g, Carubv10018248m.g, Carubv10007717m.g,
Carubv10012223m.g, Carubv10003653m.g, Carubv10010188m.g, Carubv10004700m.g, Carubv10025841m.g, Carubv10016854m.g, Carubv10023112m.g, Carubv10020948m.g, Carubv10014538m.g, Carubv10009249m.g, Carubv10021435m.g, Carubv10026064m.g, Carubv10028143m.g, Carubv10008943m.g, Carubv10025313m.g, Carubv10023537m.g, Carubv10000362m.g, Carubv10015330m.g, Carubv10001794m.g, Carubv10013913m.g, Carubv10024520m.g, Carubv10015703m.g, Carubv10005895m.g, Carubv10004121m.g, Carubv10020402m.g,
Carubv10001305m.g, Carubv10011901m.g, Carubv10027555m.g, Carubv10012929m.g, Carubv10016277m.g, Carubv10006210m.g, Carubv10024016m.g, Carubv10024709m.g, Carubv10000593m.g, Carubv10026272m.g, Carubv10025200m.g, Carubv10007228m.g, Carubv10016289m.g, Carubv10001721m.g, Carubv10018486m.g, Carubv10010389m.g, Carubv10001307m.g, Carubv10022007m.g, Carubv10026096m.g, Carubv10028381m.g, Carubv10010750m.g, Carubv10006712m.g, Carubv10011053m.g, Carubv10022653m.g, Carubv10025507m.g,
Carubv10007050m.g, Carubv10007200m.g, Carubv10006645m.g, Carubv10016632m.g, Carubv10026798m.g, Carubv10002841m.g, Carubv10004610m.g, Carubv10019408m.g, Carubv10022777m.g, Carubv10009329m.g, Carubv10015102m.g, Carubv10015636m.g, Carubv10017542m.g, Carubv10013726m.g, Carubv10014227m.g, Carubv10015429m.g, Carubv10022579m.g, Carubv10000940m.g, Carubv10026679m.g, Carubv10005772m.g, Carubv10001539m.g, Carubv10021514m.g, Carubv10016186m.g, Carubv10024682m.g, Carubv10017593m.g,
Carubv10001583m.g, Carubv10023015m.g, Carubv10020204m.g, Carubv10025865m.g, Carubv10013899m.g, Carubv10007173m.g, Carubv10003051m.g, Carubv10018474m.g, Carubv10008794m.g, Carubv10006234m.g, Carubv10009971m.g, Carubv10024396m.g, Carubv10015149m.g, Carubv10000232m.g, Carubv10010645m.g, Carubv10010138m.g, Carubv10015955m.g, Carubv10007508m.g, Carubv10021643m.g, Carubv10022636m.g, Carubv10014716m.g, Carubv10023588m.g, Carubv10016453m.g, Carubv10026838m.g, Carubv10028138m.g,
Carubv10009231m.g, Carubv10026509m.g, Carubv10005668m.g, Carubv10025350m.g, Carubv10023410m.g, Carubv10028506m.g, Carubv10021630m.g, Carubv10007375m.g, Carubv10023594m.g, Carubv10007130m.g, Carubv10019062m.g, Carubv10011449m.g, Carubv10006342m.g, Carubv10027621m.g, Carubv10000087m.g, Carubv10019476m.g, Carubv10018118m.g, Carubv10026974m.g, Carubv10006900m.g, Carubv10015738m.g, Carubv10023380m.g, Carubv10009480m.g, Carubv10006766m.g, Carubv10022135m.g, Carubv10026671m.g,
Carubv10008723m.g, Carubv10020251m.g, Carubv10010073m.g, Carubv10011359m.g, Carubv10023080m.g, Carubv10028121m.g, Carubv10002751m.g, Carubv10019246m.g, Carubv10005838m.g, Carubv10015176m.g, Carubv10015191m.g, Carubv10027704m.g, Carubv10008321m.g, Carubv10018596m.g, Carubv10014418m.g, Carubv10023683m.g, Carubv10013804m.g, Carubv10001346m.g, Carubv10000936m.g, Carubv10023999m.g, Carubv10000811m.g, Carubv10012351m.g, Carubv10008771m.g, Carubv10015843m.g, Carubv10007680m.g,
Carubv10019297m.g, Carubv10013066m.g, Carubv10006353m.g, Carubv10009796m.g, Carubv10018888m.g, Carubv10019235m.g, Carubv10007520m.g, Carubv10001214m.g, Carubv10027003m.g, Carubv10023551m.g, Carubv10026620m.g, Carubv10021841m.g, Carubv10003499m.g, Carubv10024584m.g, Carubv10002027m.g, Carubv10025464m.g, Carubv10016858m.g, Carubv10004006m.g, Carubv10010664m.g, Carubv10017007m.g, Carubv10023047m.g, Carubv10010323m.g, Carubv10024631m.g, Carubv10008711m.g, Carubv10019267m.g,
Carubv10003795m.g, Carubv10002793m.g, Carubv10022328m.g, Carubv10018670m.g, Carubv10026884m.g, Carubv10016097m.g, Carubv10007007m.g, Carubv10006042m.g, Carubv10009454m.g, Carubv10011206m.g, Carubv10015874m.g, Carubv10004255m.g, Carubv10010597m.g, Carubv10005607m.g, Carubv10002440m.g, Carubv10027703m.g, Carubv10015517m.g, Carubv10023315m.g, Carubv10009120m.g, Carubv10014076m.g, Carubv10007833m.g, Carubv10006639m.g, Carubv10011672m.g, Carubv10016067m.g, Carubv10022246m.g,
Carubv10011986m.g, Carubv10018505m.g, Carubv10002207m.g, Carubv10006450m.g, Carubv10013233m.g, Carubv10013815m.g, Carubv10008117m.g, Carubv10024484m.g, Carubv10025576m.g, Carubv10021561m.g, Carubv10018785m.g, Carubv10023180m.g, Carubv10027727m.g, Carubv10017907m.g, Carubv10018166m.g, Carubv10017372m.g, Carubv10028477m.g, Carubv10009746m.g, Carubv10016280m.g, Carubv10022399m.g, Carubv10011666m.g, Carubv10000221m.g, Carubv10009904m.g, Carubv10011799m.g, Carubv10013780m.g,
Carubv10011417m.g, Carubv10027942m.g, Carubv10006009m.g, Carubv10022300m.g, Carubv10022530m.g, Carubv10010133m.g, Carubv10027890m.g, Carubv10022346m.g, Carubv10008319m.g, Carubv10006376m.g, Carubv10028602m.g, Carubv10024628m.g, Carubv10012377m.g, Carubv10007063m.g, Carubv10011205m.g, Carubv10013259m.g, Carubv10006886m.g, Carubv10018625m.g, Carubv10023671m.g, Carubv10027950m.g, Carubv10001771m.g, Carubv10003586m.g, Carubv10024892m.g, Carubv10009810m.g, Carubv10015734m.g,
Carubv10008797m.g, Carubv10012408m.g, Carubv10008376m.g, Carubv10007700m.g, Carubv10026960m.g, Carubv10025602m.g, Carubv10025853m.g, Carubv10019298m.g, Carubv10003213m.g, Carubv10012133m.g, Carubv10018757m.g, Carubv10007166m.g, Carubv10004311m.g, Carubv10012258m.g, Carubv10008080m.g, Carubv10028646m.g, Carubv10006215m.g, Carubv10012447m.g, Carubv10024537m.g, Carubv10028318m.g, Carubv10019307m.g, Carubv10020181m.g, Carubv10007748m.g, Carubv10014571m.g, Carubv10010937m.g,
Carubv10014589m.g, Carubv10006432m.g, Carubv10012564m.g, Carubv10017755m.g, Carubv10002012m.g, Carubv10025724m.g, Carubv10009825m.g, Carubv10004652m.g, Carubv10014157m.g, Carubv10009634m.g, Carubv10016242m.g, Carubv10004127m.g, Carubv10011477m.g, Carubv10026047m.g, Carubv10020606m.g, Carubv10023426m.g, Carubv10014320m.g, Carubv10000968m.g, Carubv10011195m.g, Carubv10011970m.g, Carubv10016327m.g, Carubv10002006m.g, Carubv10019855m.g, Carubv10011875m.g, Carubv10025189m.g,
Carubv10016246m.g, Carubv10018612m.g, Carubv10009217m.g, Carubv10015845m.g, Carubv10011609m.g, Carubv10017360m.g, Carubv10004237m.g, Carubv10021852m.g, Carubv10019398m.g, Carubv10015319m.g, Carubv10026402m.g, Carubv10025510m.g, Carubv10017646m.g, Carubv10019799m.g, Carubv10002073m.g, Carubv10014616m.g, Carubv10018098m.g, Carubv10002626m.g, Carubv10012330m.g, Carubv10016030m.g, Carubv10017181m.g, Carubv10013969m.g, Carubv10014236m.g, Carubv10024687m.g, Carubv10015749m.g,
Carubv10002489m.g, Carubv10005586m.g, Carubv10003430m.g, Carubv10008507m.g, Carubv10018275m.g, Carubv10020793m.g, Carubv10008001m.g, Carubv10012107m.g, Carubv10026831m.g, Carubv10004143m.g, Carubv10026681m.g, Carubv10010555m.g, Carubv10011482m.g, Carubv10016181m.g, Carubv10027824m.g, Carubv10006443m.g, Carubv10009753m.g, Carubv10004232m.g, Carubv10021625m.g, Carubv10023901m.g, Carubv10026211m.g, Carubv10012602m.g, Carubv10002381m.g, Carubv10023978m.g, Carubv10024844m.g,
Carubv10001339m.g, Carubv10025092m.g, Carubv10008181m.g, Carubv10003997m.g, Carubv10012856m.g, Carubv10026319m.g, Carubv10021918m.g, Carubv10013192m.g, Carubv10006473m.g, Carubv10002264m.g, Carubv10004877m.g, Carubv10014759m.g, Carubv10027766m.g, Carubv10025654m.g, Carubv10012083m.g, Carubv10008948m.g, Carubv10006191m.g, Carubv10005928m.g, Carubv10026288m.g, Carubv10007755m.g, Carubv10024692m.g, Carubv10021279m.g, Carubv10008021m.g, Carubv10020072m.g, Carubv10006130m.g,
Carubv10020891m.g, Carubv10028354m.g, Carubv10011926m.g, Carubv10015056m.g, Carubv10010908m.g, Carubv10014171m.g, Carubv10013138m.g, Carubv10013704m.g, Carubv10005665m.g, Carubv10011056m.g, Carubv10008580m.g, Carubv10026289m.g, Carubv10000948m.g, Carubv10017474m.g, Carubv10026540m.g, Carubv10002419m.g, Carubv10028647m.g, Carubv10014313m.g, Carubv10003609m.g, Carubv10025080m.g, Carubv10020002m.g, Carubv10016753m.g, Carubv10000254m.g, Carubv10023864m.g, Carubv10007374m.g,
Carubv10018004m.g, Carubv10025193m.g, Carubv10011024m.g, Carubv10015521m.g, Carubv10028629m.g, Carubv10019394m.g, Carubv10019312m.g, Carubv10006266m.g, Carubv10016683m.g, Carubv10019490m.g, Carubv10003460m.g, Carubv10023923m.g, Carubv10010304m.g, Carubv10014729m.g, Carubv10015833m.g, Carubv10014724m.g, Carubv10017966m.g, Carubv10016347m.g, Carubv10003081m.g, Carubv10022970m.g, Carubv10008456m.g, Carubv10021734m.g, Carubv10009762m.g, Carubv10028203m.g, Carubv10001758m.g,
Carubv10007444m.g, Carubv10013312m.g, Carubv10027243m.g, Carubv10024708m.g, Carubv10006974m.g, Carubv10011408m.g, Carubv10017134m.g, Carubv10021904m.g, Carubv10028217m.g, Carubv10004473m.g, Carubv10022021m.g, Carubv10015456m.g, Carubv10025223m.g, Carubv10011849m.g, Carubv10010592m.g, Carubv10007089m.g, Carubv10021938m.g, Carubv10019817m.g, Carubv10016589m.g, Carubv10014290m.g, Carubv10012664m.g, Carubv10024765m.g, Carubv10018902m.g, Carubv10005423m.g, Carubv10019217m.g,
Carubv10003326m.g, Carubv10004472m.g, Carubv10026041m.g, Carubv10004284m.g, Carubv10010421m.g, Carubv10017476m.g, Carubv10023124m.g, Carubv10025734m.g, Carubv10003758m.g, Carubv10020222m.g, Carubv10012232m.g, Carubv10000854m.g, Carubv10027800m.g, Carubv10006960m.g, Carubv10002752m.g, Carubv10001127m.g, Carubv10012859m.g, Carubv10011025m.g, Carubv10022652m.g, Carubv10012334m.g, Carubv10004154m.g, Carubv10005236m.g, Carubv10002517m.g, Carubv10023386m.g, Carubv10008257m.g,
Carubv10015136m.g, Carubv10021388m.g, Carubv10001828m.g, Carubv10002385m.g, Carubv10000321m.g, Carubv10012207m.g, Carubv10020816m.g, Carubv10024523m.g, Carubv10027314m.g, Carubv10018034m.g, Carubv10009878m.g, Carubv10011939m.g, Carubv10014928m.g, Carubv10015134m.g, Carubv10018869m.g, Carubv10008904m.g, Carubv10027507m.g, Carubv10012916m.g, Carubv10003514m.g
